Organism: Musa acuminata
Source: MapMan bin assignment (PLAZA 5.0)

Genes assigned to this bin (1):
- Ma06_g18040

MapMan bin: Protein biosynthesis > ribosome biogenesis > small ribosomal subunit (SSU) > SSU processome > pre-40S ribosomal subunit nuclear assembly > assembly factor (UTP7)
Identifier: 17.1.3.2.1.10
Parent bin: Protein biosynthesis > ribosome biogenesis > small ribosomal subunit (SSU) > SSU processome > pre-40S ribosomal subunit nuclear assembly
